Organism: Novosphingobium barchaimii LL02. Proteins placed by automatic annotation (unreviewed entries).

Member: 7-carboxy-7-deazaguanine synthase (EC 4.3.99.3). Genes: queE (V474_00750, A0A0J8B1I5)
  6-carboxy-5,6,7,8-tetrahydropterin + H(+) = 7-carboxy-7-carbaguanine + NH4(+) [RHEA:27974]
Member: 7-cyano-7-deazaguanine synthase (EC 6.3.4.20). Genes: queC (V474_20230, A0A0J8AL62)
  7-carboxy-7-carbaguanine + NH4(+) + 2 ATP = 7-cyano-7-carbaguanine + 2 AMP + 2 diphosphate + 2 H(+) [RHEA:27982]

Pathway: 7-cyano-7-deazaguanine biosynthesis (purine metabolism) in Novosphingobium barchaimii LL02.
